# Thiamine metabolism - Lactobacillus apis
KEGG pathway lapi00730
Organism: Lactobacillus apis (Prokaryotes > Bacteria > Bacilli > Lactobacillus)
Projected from a reference pathway through KEGG orthologs, so not all of it need apply to this organism.
Only part of this genome's gene assignments is listed here.
Class: Metabolism > Metabolism of cofactors and vitamins

Reactions:
Adenylyl-[sulfur-carrier protein] => Thiocarboxy-[sulfur-carrier protein]. [Enzyme]-S-sulfanylcysteine + Adenylyl-[sulfur-carrier protein] + Reduced acceptor <=> AMP + Thiocarboxy-[sulfur-carrier protein] + [Enzyme]-cysteine + Acceptor (R07461, EC 2.8.1.4). Catalysed by tRNA uracil 4-sulfurtransferase: DKL56_03300.
4-Amino-2-methyl-5-(phosphooxymethyl)pyrimidine => 4-Amino-5-hydroxymethyl-2-methylpyrimidine diphosphate. ATP + 4-Amino-2-methyl-5-(phosphooxymethyl)pyrimidine <=> ADP + 4-Amino-5-hydroxymethyl-2-methylpyrimidine diphosphate (R04509, EC 2.7.4.7). Catalysed by hydroxymethylpyrimidine/phosphomethylpyrimidine kinase: thiD (DKL56_07350).
Thiamin monophosphate => Thiamine. Thiamin monophosphate + H2O <=> Thiamine + Orthophosphate (R02135, EC 3.1.3.100). Catalysed by ribosome biogenesis GTPase / thiamine phosphate phosphatase: rsgA (DKL56_04745).
Thiamine => Thiamin diphosphate. ATP + Thiamine <=> AMP + Thiamin diphosphate (R00619, EC 2.7.6.2). Catalysed by thiamine pyrophosphokinase: DKL56_04735.
4-Amino-5-hydroxymethyl-2-methylpyrimidine => 4-Amino-2-methyl-5-(phosphooxymethyl)pyrimidine. ATP + 4-Amino-5-hydroxymethyl-2-methylpyrimidine <=> ADP + 4-Amino-2-methyl-5-(phosphooxymethyl)pyrimidine (R03471, EC 2.7.1.49). Catalysed by hydroxymethylpyrimidine/phosphomethylpyrimidine kinase: thiD.
Thiamin diphosphate => Thiamin monophosphate. Thiamin diphosphate + H2O <=> Thiamin monophosphate + Orthophosphate (R00615, EC 3.6.1.-). Catalysed by ribosome biogenesis GTPase / thiamine phosphate phosphatase: rsgA.
Thiamin diphosphate => Thiamin triphosphate. Thiamin diphosphate + ADP <=> Thiamin triphosphate + AMP (R11319, EC 2.7.4.3). Catalysed by adenylate kinase: DKL56_06045.
D-Glyceraldehyde 3-phosphate + Pyruvate => 1-Deoxy-D-xylulose 5-phosphate. Pyruvate + D-Glyceraldehyde 3-phosphate <=> 1-Deoxy-D-xylulose 5-phosphate + CO2 (R05636, EC 2.2.1.7). Catalysed by 1-deoxy-D-xylulose-5-phosphate synthase: DKL56_00265.
[Enzyme]-cysteine + L-Cysteine => [Enzyme]-S-sulfanylcysteine. [Enzyme]-cysteine + L-Cysteine <=> [Enzyme]-S-sulfanylcysteine + L-Alanine (R07460, EC 2.8.1.7). Catalysed by cysteine desulfurase: DKL56_03295, DKL56_03445.
